EMBL GEMs Dyella thiooxydans ATSB10: Aromatic Acid Breakdown
Organism: Dyella thiooxydans ATSB10
3 reactions and 2 genes.
The model file names no subsystems; reactions are grouped by the subsystem or pathway that their identifiers have in BiGG, VMH, KEGG or MetaCyc, so a group may be only a fragment of its pathway.

- H+ [periplasm] + 3 Hydroxyphenylacetic acid [periplasm] → H+ [cytosol] + 3 Hydroxyphenylacetic acid [cytosol]. HPA permease, encoded by WP_063673350.1.
- H+ + Nicotinamide adenine dinucleotide - reduced + O2 + 3 Hydroxyphenylacetic acid → H2O + Nicotinamide adenine dinucleotide + 3-4-Dihydroxyphenylacetate in the cytosol. HPA monooxygenase (EC 1.14.14.9), no gene assigned.
- Phenylacetic acid [extracellular space] ⇌ Phenylacetic acid [periplasm]. Phenylacetic acid transport via outer membrane porin, encoded by WP_063674449.1.

Genes: WP_063673350.1, WP_063674449.1